# Protein biosynthesis > ribosome biogenesis > rRNA biosynthesis > ITS1 rRNA removal > assembly factor (BRX1)

Organism: Capsicum annuum
Source: MapMan bin assignment (PLAZA 5.0)

Genes assigned to this bin (1):
- CAN.G1237.13

Identifier: 17.1.1.8.1
Parent bin: Protein biosynthesis > ribosome biogenesis > rRNA biosynthesis > ITS1 rRNA removal
